Glycine, serine, alanine, and threonine metabolism in Pseudarthrobacter phenanthrenivorans Sphe3
Subsystem of EMBL GEMs Pseudarthrobacter phenanthrenivorans Sphe3, a genome-scale metabolic model of Pseudarthrobacter phenanthrenivorans Sphe3. It holds 4 reactions and 3 genes.
The model file names no subsystems; reactions are grouped by the subsystem or pathway that their identifiers have in BiGG, VMH, KEGG or MetaCyc, so a group may be only a fragment of its pathway.

1. Glycine C acetyltransferase  irreversible, EC 2.3.1.37
   L-2-Amino-3-oxobutanoate + CoA => Acetyl-CoA + Glycine  (cytosol)
   Genes: WP_013600435.1

2. HSDx, EC 1.1.1.3
   L-Homoserine + NAD+ <=> L-Aspartate 4-semialdehyde + H+ + NADH  (cytosol)
   Genes: WP_041652147.1

3. L-allo-Threonine Aldolase, EC 4.1.2.5
   L-Allo-threonine => Acetaldehyde + Glycine  (cytosol)
   Genes: WP_041652684.1

4. Threonine aldolase, EC 4.1.2.5
   L-Threonine => Acetaldehyde + Glycine  (cytosol)
   Genes: WP_041652684.1

Genes: WP_013600435.1, WP_041652147.1, WP_041652684.1